# Valine, leucine and isoleucine degradation - Mycolicibacterium thermoresistibile
KEGG pathway mthn00280
Organism: Mycolicibacterium thermoresistibile (Prokaryotes > Bacteria > Actinomycetota > Mycolicibacterium)
Genes are placed on KEGG's reference pathway by orthology. The organism may not use every step.
Class: Metabolism > Amino acid metabolism

[Propanoyl-CoA metabolism, propanoyl-CoA => succinyl-CoA (module M00741, complete in this genome)]
Step 1: Propanoyl-CoA => (S)-Methylmalonyl-CoA. ATP + Propanoyl-CoA + HCO3- <=> ADP + Orthophosphate + (S)-Methylmalonyl-CoA (R01859, EC 6.4.1.3). Catalysed by acetyl-CoA/propionyl-CoA/long-chain acyl-CoA carboxylase, biotin carboxylase, biotin carboxyl carrier protein: accC_2 (4412656_01168); acetyl-CoA/propionyl-CoA carboxylase carboxyl transferase subunit: accD6 (4412656_01784); propionyl-CoA/long-chain acyl-CoA carboxylase carboxyl transferase subunit: accD5_1 (4412656_01173); acyl-CoA carboxylase epsilon subunit: 4412656_01172.
Step 2: (S)-Methylmalonyl-CoA <=> (R)-Methylmalonyl-CoA. (R)-Methylmalonyl-CoA <=> (S)-Methylmalonyl-CoA (R02765, EC 5.1.99.1). Catalysed by methylmalonyl-CoA/ethylmalonyl-CoA epimerase: 4412656_03155.
Step 3: (R)-Methylmalonyl-CoA <=> Succinyl-CoA (R00833, EC 5.4.99.2). Catalysed by methylmalonyl-CoA mutase: mutA (4412656_01976), mutB (4412656_01977); methylmalonyl-CoA mutase, N-terminal domain: scpA_3 (4412656_03122); methylmalonyl-CoA mutase, C-terminal domain: scpA_2 (4412656_03121).

[Leucine degradation, leucine => acetoacetate + acetyl-CoA (module M00036, partly present)]
Step 1: L-Leucine <=> 4-Methyl-2-oxopentanoate. L-Leucine + 2-Oxoglutarate <=> 4-Methyl-2-oxopentanoate + L-Glutamate (R01090, EC 2.6.1.42). Catalysed by branched-chain amino acid aminotransferase: ilvE (4412656_01828).
Step 2: 4-Methyl-2-oxopentanoate + Enzyme N6-(lipoyl)lysine => [Dihydrolipoyllysine-residue (2-methylpropanoyl)transferase] S-(3-methylbutanoyl)dihydrolipoyllysine. 4-Methyl-2-oxopentanoate + Thiamin diphosphate <=> 3-Methyl-1-hydroxybutyl-ThPP + CO2 (R07601, EC 1.2.4.4). Catalysed by 2-oxoisovalerate dehydrogenase E1 component subunit alpha: pdhA (4412656_02955); 2-oxoisovalerate dehydrogenase E1 component subunit beta: pdhB (4412656_02954); 2-oxoisovalerate dehydrogenase E1 component: acoB (4412656_03742). Then: 3-Methyl-1-hydroxybutyl-ThPP + Enzyme N6-(lipoyl)lysine <=> [Dihydrolipoyllysine-residue (2-methylpropanoyl)transferase] S-(3-methylbutanoyl)dihydrolipoyllysine + Thiamin diphosphate (R07602, EC 1.2.4.4). Catalysed by 2-oxoisovalerate dehydrogenase E1 component subunit alpha: pdhA; 2-oxoisovalerate dehydrogenase E1 component subunit beta: pdhB; 2-oxoisovalerate dehydrogenase E1 component: acoB.
Step 3: [Dihydrolipoyllysine-residue (2-methylpropanoyl)transferase] S-(3-methylbutanoyl)dihydrolipoyllysine => 3-Methylbutanoyl-CoA + Enzyme N6-(dihydrolipoyl)lysine. 3-Methylbutanoyl-CoA + Enzyme N6-(dihydrolipoyl)lysine <=> CoA + [Dihydrolipoyllysine-residue (2-methylpropanoyl)transferase] S-(3-methylbutanoyl)dihydrolipoyllysine (R04097, EC 2.3.1.168). Catalysed by 2-oxoisovalerate dehydrogenase E2 component (dihydrolipoyl transacylase): bkdB (4412656_02953).
Step 4: Enzyme N6-(dihydrolipoyl)lysine => Enzyme N6-(lipoyl)lysine. Enzyme N6-(dihydrolipoyl)lysine + NAD+ <=> Enzyme N6-(lipoyl)lysine + NADH + H+ (R07618, EC 1.8.1.4). Catalysed by dihydrolipoyl dehydrogenase: lpd (4412656_00559).
Step 5: From the product of step 3: 3-Methylbutanoyl-CoA => 3-Methylcrotonyl-CoA. 3-Methylbutanoyl-CoA + FAD <=> 3-Methylcrotonyl-CoA + FADH2 (R04095, EC 1.3.8.7). Catalysed by acyl-CoA dehydrogenase: bbsG_1 (4412656_00132), 4412656_00720, bbsG_2 (4412656_00740), bbsG_3 (4412656_00801), 4412656_01355, 4412656_01367, bbsG_7 (4412656_01750), 4412656_01814, 4412656_02658, fadE2_1 (4412656_02932), bbsG_9 (4412656_03062), 4412656_03067, 4412656_03071, 4412656_03250, 4412656_03503, 4412656_04487.
Step 6: 3-Methylcrotonyl-CoA => 3-Methylglutaconyl-CoA. ATP + 3-Methylcrotonyl-CoA + HCO3- <=> ADP + Orthophosphate + 3-Methylglutaconyl-CoA (R04138, EC 6.4.1.4). Catalysed by 3-methylcrotonyl-CoA carboxylase alpha subunit: accA1_2 (4412656_02959); 3-methylcrotonyl-CoA carboxylase beta subunit: 4412656_02960.
Step 7: 3-Methylglutaconyl-CoA <=> (S)-3-Hydroxy-3-methylglutaryl-CoA. Reaction R02085. No gene is listed for this step.
Step 8: (S)-3-Hydroxy-3-methylglutaryl-CoA => Acetoacetate. (S)-3-Hydroxy-3-methylglutaryl-CoA <=> Acetyl-CoA + Acetoacetate (R01360, EC 4.1.3.4). Catalysed by hydroxymethylglutaryl-CoA lyase: yngG_1 (4412656_01357), yngG_2 (4412656_03929).

[Further reactions]
3-Methyl-2-oxobutanoic acid + Thiamin diphosphate => 2-Methyl-1-hydroxypropyl-ThPP. 3-Methyl-2-oxobutanoic acid + Thiamin diphosphate <=> 2-Methyl-1-hydroxypropyl-ThPP + CO2 (R07599, EC 1.2.4.4). Catalysed by 2-oxoisovalerate dehydrogenase E1 component subunit alpha: pdhA; 2-oxoisovalerate dehydrogenase E1 component subunit beta: pdhB; 2-oxoisovalerate dehydrogenase E1 component: acoB.
2-Methyl-1-hydroxypropyl-ThPP + Enzyme N6-(lipoyl)lysine <=> [Dihydrolipoyllysine-residue (2-methylpropanoyl)transferase] S-(2-methylpropanoyl)dihydrolipoyllysine + Thiamin diphosphate (R07600, EC 1.2.4.4). Catalysed by 2-oxoisovalerate dehydrogenase E1 component subunit alpha: pdhA; 2-oxoisovalerate dehydrogenase E1 component subunit beta: pdhB; 2-oxoisovalerate dehydrogenase E1 component: acoB.
(S)-3-Methyl-2-oxopentanoic acid + Thiamin diphosphate => 2-Methyl-1-hydroxybutyl-ThPP. (S)-3-Methyl-2-oxopentanoic acid + Thiamin diphosphate <=> 2-Methyl-1-hydroxybutyl-ThPP + CO2 (R07603, EC 1.2.4.4). Catalysed by 2-oxoisovalerate dehydrogenase E1 component subunit alpha: pdhA; 2-oxoisovalerate dehydrogenase E1 component subunit beta: pdhB; 2-oxoisovalerate dehydrogenase E1 component: acoB.
Enzyme N6-(lipoyl)lysine + 2-Methyl-1-hydroxybutyl-ThPP => [Dihydrolipoyllysine-residue (2-methylpropanoyl)transferase] S-(2-methylbutanoyl)dihydrolipoyllysine + Thiamin diphosphate. 2-Methyl-1-hydroxybutyl-ThPP + Enzyme N6-(lipoyl)lysine <=> [Dihydrolipoyllysine-residue (2-methylpropanoyl)transferase] S-(2-methylbutanoyl)dihydrolipoyllysine + Thiamin diphosphate (R07604, EC 1.2.4.4). Catalysed by 2-oxoisovalerate dehydrogenase E1 component subunit alpha: pdhA; 2-oxoisovalerate dehydrogenase E1 component subunit beta: pdhB; 2-oxoisovalerate dehydrogenase E1 component: acoB.
[Dihydrolipoyllysine-residue (2-methylpropanoyl)transferase] S-(2-methylbutanoyl)dihydrolipoyllysine => (S)-2-Methylbutanoyl-CoA + Enzyme N6-(dihydrolipoyl)lysine. (S)-2-Methylbutanoyl-CoA + Enzyme N6-(dihydrolipoyl)lysine <=> CoA + [Dihydrolipoyllysine-residue (2-methylpropanoyl)transferase] S-(2-methylbutanoyl)dihydrolipoyllysine (R03174, EC 2.3.1.168). Catalysed by 2-oxoisovalerate dehydrogenase E2 component (dihydrolipoyl transacylase): bkdB.
(S)-2-Methylbutanoyl-CoA => 2-Methylbut-2-enoyl-CoA. (S)-2-Methylbutanoyl-CoA + Acceptor <=> 2-Methylbut-2-enoyl-CoA + Reduced acceptor (R03172, EC 1.3.8.5, 1.3.8.7). Catalysed by acyl-CoA dehydrogenase: bbsG_1, 4412656_00720, bbsG_2, bbsG_3, 4412656_01355, 4412656_01367, bbsG_7, 4412656_01814, 4412656_02658, fadE2_1, bbsG_9, 4412656_03067, 4412656_03071, 4412656_03250, 4412656_03503, 4412656_04487; short-chain 2-methylacyl-CoA dehydrogenase: 4412656_02958.
2-Methylbut-2-enoyl-CoA => (2S,3S)-3-Hydroxy-2-methylbutanoyl-CoA. (2S,3S)-3-Hydroxy-2-methylbutanoyl-CoA <=> 2-Methylbut-2-enoyl-CoA + H2O (R04204, EC 4.2.1.17). Catalysed by enoyl-CoA hydratase: 4412656_01502, echA8_16 (4412656_02446), 4412656_02952, echA8_25 (4412656_03590); 3-hydroxyacyl-CoA dehydrogenase / enoyl-CoA hydratase / 3-hydroxybutyryl-CoA epimerase: fadJ (4412656_03894).
(2S,3S)-3-Hydroxy-2-methylbutanoyl-CoA <=> 2-Methylacetoacetyl-CoA. (2S,3S)-3-Hydroxy-2-methylbutanoyl-CoA + NAD+ <=> 2-Methylacetoacetyl-CoA + NADH + H+ (R04203, EC 1.1.1.35). Catalysed by 3-hydroxyacyl-CoA dehydrogenase / enoyl-CoA hydratase / 3-hydroxybutyryl-CoA epimerase: fadJ.
2-Methylacetoacetyl-CoA => Propanoyl-CoA + Acetyl-CoA. Propanoyl-CoA + Acetyl-CoA <=> CoA + 2-Methylacetoacetyl-CoA (R00927, EC 2.3.1.16). Catalysed by acetyl-CoA acyltransferase: paaJ (4412656_00431), fadA_2 (4412656_00714), fadA6_2 (4412656_03068), fadA_3 (4412656_03466), fadA5 (4412656_04061), pcaF_5 (4412656_04080).
Acetyl-CoA <=> Acetoacetyl-CoA. 2 Acetyl-CoA <=> CoA + Acetoacetyl-CoA (R00238, EC 2.3.1.16, 2.3.1.9). Catalysed by acetyl-CoA C-acetyltransferase: fadI (4412656_00259), 4412656_00401, 4412656_00403, thlA_1 (4412656_01414), phbA (4412656_01426), 4412656_02282, pcaF_1 (4412656_03009), thlA_2 (4412656_03112), 4412656_03154, pcaF_2 (4412656_03199), pcaF_3 (4412656_03246), pcaF_4 (4412656_03468), 4412656_03500, thlA_3 (4412656_03587), 4412656_03772, fadA_4 (4412656_03895), 4412656_04040; acetyl-CoA acyltransferase: paaJ, fadA_2, fadA6_2, fadA_3, fadA5, pcaF_5.
Acetyl-CoA + Acetoacetyl-CoA => (S)-3-Hydroxy-3-methylglutaryl-CoA. (S)-3-Hydroxy-3-methylglutaryl-CoA + CoA <=> Acetyl-CoA + H2O + Acetoacetyl-CoA (R01978, EC 2.3.3.10). Catalysed by hydroxymethylglutaryl-CoA synthase: 4412656_00402.
[Dihydrolipoyllysine-residue (2-methylpropanoyl)transferase] S-(2-methylpropanoyl)dihydrolipoyllysine => 2-Methylpropanoyl-CoA + Enzyme N6-(dihydrolipoyl)lysine. 2-Methylpropanoyl-CoA + Enzyme N6-(dihydrolipoyl)lysine <=> CoA + [Dihydrolipoyllysine-residue (2-methylpropanoyl)transferase] S-(2-methylpropanoyl)dihydrolipoyllysine (R02662, EC 2.3.1.168). Catalysed by 2-oxoisovalerate dehydrogenase E2 component (dihydrolipoyl transacylase): bkdB.
2-Methylpropanoyl-CoA => 2-Methylprop-2-enoyl-CoA. 2-Methylpropanoyl-CoA + Acceptor <=> 2-Methylprop-2-enoyl-CoA + Reduced acceptor (R02661, EC 1.3.8.5, 1.3.8.7). Catalysed by acyl-CoA dehydrogenase: bbsG_1, 4412656_00720, bbsG_2, bbsG_3, 4412656_01355, 4412656_01367, bbsG_7, 4412656_01814, 4412656_02658, fadE2_1, bbsG_9, 4412656_03067, 4412656_03071, 4412656_03250, 4412656_03503, 4412656_04487; short-chain 2-methylacyl-CoA dehydrogenase: 4412656_02958.
2-Methylprop-2-enoyl-CoA => (S)-3-Hydroxyisobutyryl-CoA. 2-Methylprop-2-enoyl-CoA + H2O <=> (S)-3-Hydroxyisobutyryl-CoA (R04224, EC 4.2.1.17). Catalysed by enoyl-CoA hydratase: 4412656_01502, echA8_16, 4412656_02952, echA8_25; 3-hydroxyacyl-CoA dehydrogenase / enoyl-CoA hydratase / 3-hydroxybutyryl-CoA epimerase: fadJ.
(S)-3-Hydroxyisobutyrate <=> (S)-Methylmalonate semialdehyde. (S)-3-Hydroxyisobutyrate + NAD+ <=> (S)-Methylmalonate semialdehyde + NADH + H+ (R05066, EC 1.1.1.31). Catalysed by 3-hydroxyisobutyrate dehydrogenase: mmsB (4412656_00991), garR_1 (4412656_03028).
(S)-Methylmalonate semialdehyde => Methylmalonate. (S)-Methylmalonate semialdehyde + NAD+ + H2O <=> Methylmalonate + NADH + H+ (R03869, EC 1.2.1.3). Catalysed by aldehyde dehydrogenase (NAD+): calB_1 (4412656_00126), 4412656_00234, calB_2 (4412656_00421), 4412656_00732, aldA_1 (4412656_00744), 4412656_00804, aldA_2 (4412656_01271), 4412656_01439, 4412656_01646, aldA_2 (4412656_02174), aldA_3 (4412656_02486), 4412656_02917, 4412656_03012, aldA_4 (4412656_03209), betB (4412656_03233), 4412656_03239, 4412656_03345, 4412656_03820, aldA_5 (4412656_03984).
3-Methylcrotonyl-CoA <=> 3-Hydroxyisovaleryl-CoA. 3-Hydroxyisovaleryl-CoA <=> 3-Methylcrotonyl-CoA + H2O (R04137, EC 4.2.1.17). Catalysed by enoyl-CoA hydratase: 4412656_01502, echA8_16, 4412656_02952, echA8_25; 3-hydroxyacyl-CoA dehydrogenase / enoyl-CoA hydratase / 3-hydroxybutyryl-CoA epimerase: fadJ.
Acetoacetate => Acetoacetyl-CoA. ATP + Acetoacetate + CoA <=> AMP + Diphosphate + Acetoacetyl-CoA (R01357, EC 6.2.1.16). Catalysed by acetoacetyl-CoA synthetase: acsA_1 (4412656_00391), acsA_2 (4412656_01071).
L-Valine <=> 3-Methyl-2-oxobutanoic acid. L-Valine + 2-Oxoglutarate <=> 3-Methyl-2-oxobutanoic acid + L-Glutamate (R01214, EC 2.6.1.42). Catalysed by branched-chain amino acid aminotransferase: ilvE.
2-Methyl-3-oxopropanoate => Propanoyl-CoA. 2-Methyl-3-oxopropanoate + CoA + NAD+ <=> Propanoyl-CoA + CO2 + NADH + H+ (R00922, EC 1.2.1.27). Catalysed by malonate-semialdehyde dehydrogenase (acetylating) / methylmalonate-semialdehyde dehydrogenase: mmsA (4412656_00993).
L-Isoleucine <=> (S)-3-Methyl-2-oxopentanoic acid. L-Isoleucine + 2-Oxoglutarate <=> (S)-3-Methyl-2-oxopentanoic acid + L-Glutamate (R02199, EC 2.6.1.42). Catalysed by branched-chain amino acid aminotransferase: ilvE.

[Modules complete in this genome]
Propanoyl-CoA metabolism, propanoyl-CoA => succinyl-CoA (M00741)
